Organism: Trypanosoma equiperdum. Proteins placed by automatic annotation (unreviewed entries).

Sub-pathway: D-glyceraldehyde 3-phosphate and glycerone phosphate from D-glucose
Step 1 of 4: hexokinase (EC 2.7.1.1); glucokinase (EC 2.7.1.2). Genes: TEOVI_000831200 (A0A1G4I705)
  D-glucose + ATP = D-glucose 6-phosphate + ADP + H(+) [RHEA:17825]
  a D-hexose + ATP = a D-hexose 6-phosphate + ADP + H(+) [RHEA:22740]
  D-fructose + ATP = D-fructose 6-phosphate + ADP + H(+) [RHEA:16125]
Step 2 of 4: glucose-6-phosphate isomerase (EC 5.3.1.9). Genes: pgi (TEOVI_000588500, A0A1G4HYR8)
  alpha-D-glucose 6-phosphate = beta-D-fructose 6-phosphate [RHEA:11816]
Step 3 of 4: 6-phosphofructokinase (EC 2.7.1.11). Genes: pfk (TEOVI_000845600, A0A1G4I1L9)
  beta-D-fructose 6-phosphate + ATP = beta-D-fructose 1,6-bisphosphate + ADP + H(+) [RHEA:16109]
Step 4 of 4: fructose-bisphosphate aldolase (EC 4.1.2.13). Genes: TEOVI_000319900 (A0A1G4IHA8)
  beta-D-fructose 1,6-bisphosphate = D-glyceraldehyde 3-phosphate + dihydroxyacetone phosphate [RHEA:14729]

Sub-pathway: D-glyceraldehyde 3-phosphate from glycerone phosphate
Step 1 of 1: triose-phosphate isomerase (EC 5.3.1.1). Genes: TEOVI_000487900 (A0A1G4I3V9)
  D-glyceraldehyde 3-phosphate = dihydroxyacetone phosphate [RHEA:18585]

Sub-pathway: pyruvate from D-glyceraldehyde 3-phosphate
Step 1 of 5: glyceraldehyde-3-phosphate dehydrogenase (phosphorylating) (EC 1.2.1.12); glyceraldehyde-3-phosphate dehydrogenase (NAD(P)(+)) (phosphorylating) (EC 1.2.1.59). Genes: TEOVI_000561200 (A0A1G4I196), TEOVI_000269400 (A0A1G4IFF6)
  D-glyceraldehyde 3-phosphate + phosphate + NAD(+) = (2R)-3-phospho-glyceroyl phosphate + NADH + H(+) [RHEA:10300]
Step 2 of 5: phosphoglycerate kinase (EC 2.7.2.3). Genes: TEOVI_000890600 (A0A1G4I0F1), TEOVI_000650000 (A0A1G4I7K3)
  (2R)-3-phosphoglycerate + ATP = (2R)-3-phospho-glyceroyl phosphate + ADP [RHEA:14801]
Step 5 of 5: pyruvate kinase (EC 2.7.1.40). Genes: TEOVI_000519500 (A0A1G4I835)
  pyruvate + ATP = phosphoenolpyruvate + ADP + H(+) [RHEA:18157]

Not placed at a step:
Other members. Genes: TEOVI_000519400 (A0A1G4I7U7), TEOVI_000164600 (A0A1G4IDF7), TEOVI_000411300 (A0A1G4IJ25)

Pathway: glycolysis (carbohydrate degradation) in Trypanosoma equiperdum.
